# RNA degradation - Methylocystis heyeri
KEGG pathway mhey03018
Organism: Methylocystis heyeri (Prokaryotes > Bacteria > Alphaproteobacteria > Methylocystis)
Genes are placed on KEGG's reference pathway by orthology. The organism may not use every step.
Only part of this genome's gene assignments is listed here.
Class: Genetic Information Processing > Folding, sorting and degradation

## Genes
- H2LOC_020175: RNA degradosome polyphosphate kinase [K00937; EC 2.7.4.1]
- pnp (H2LOC_009660): polyribonucleotide nucleotidyltransferase [K00962; EC 2.7.7.8]
- H2LOC_004620: CCA tRNA nucleotidyltransferase [K00970; EC 2.7.7.19]
- H2LOC_020260: phosphopyruvate hydratase [K01689; EC 4.2.1.11]
- H2LOC_020790: hypothetical protein [K01689; EC 4.2.1.11]
- rho (H2LOC_016050): transcription termination factor Rho [K03628]
- H2LOC_015360: RecQ family ATP-dependent DNA helicase [K03654; EC 5.6.2.4]
- hfq (H2LOC_004375): host factor-I protein [K03666]
- dnaK (H2LOC_020380): molecular chaperone DnaK [K04043]
- groL (H2LOC_013170): chaperonin GroEL [K04077; EC 5.6.1.7]
- H2LOC_014440: chaperonin GroEL [K04077; EC 5.6.1.7]
- H2LOC_018325: DEAD/DEAH box helicase [K05592; EC 5.6.2.7]
- H2LOC_002770: Rne/Rng family ribonuclease [K08300; EC 3.1.26.12]
- H2LOC_003970: DEAD/DEAH box helicase [K11927; EC 5.6.2.7]
- rnr (H2LOC_004995): ribonuclease R [K12573; EC 3.1.13.1]
- ppk2 (H2LOC_000545): polyphosphate kinase 2 [K22468; EC 2.7.4.34]
- ppk2 (H2LOC_015415): polyphosphate kinase 2 [K22468; EC 2.7.4.34]
